Organism: Beta vulgaris
Source: PlantRegMap (part 1 of 3)
Method: promoter scan with the factor's binding motif, no further support

Genes with the motif in their promoter (5285):
Bv1_000150_wzah, Bv1_000160_utwn, Bv1_000210_pnqr, Bv1_000220_aysj, Bv1_000300_xgug, Bv1_000320_hyix, Bv1_000370_tgrr, Bv1_000400_zfic, Bv1_000430_twmo, Bv1_000450_jfiq, Bv1_000550_aahw, Bv1_000560_nkif, Bv1_000620_ochx, Bv1_000630_qkxk, Bv1_000660_mpuq, Bv1_000680_rqfn, Bv1_000700_wmjz, Bv1_000710_gzum, Bv1_000750_meja, Bv1_000840_pchj, Bv1_000870_grrg, Bv1_000960_awoq, Bv1_000990_npks, Bv1_001030_strk, Bv1_001080_nsyq,
Bv1_001130_owtt, Bv1_001250_azqs, Bv1_001260_iquc, Bv1_001270_xkhk, Bv1_001280_sidm, Bv1_001370_pzpo, Bv1_001460_srtz, Bv1_001470_scmx, Bv1_001500_zhap, Bv1_001510_answ, Bv1_001580_oetf, Bv1_001690_gsjt, Bv1_001740_xahi, Bv1_001810_sads, Bv1_001820_ifrq, Bv1_001840_qpae, Bv1_001880_sums, Bv1_001920_wzqf, Bv1_001950_ekgh, Bv1_001960_zruk, Bv1_001970_eooz, Bv1_002020_guiy, Bv1_002110_neis, Bv1_002201z6, Bv1_002230_pwhy,
Bv1_002260_hmcs, Bv1_002380_oaoi, Bv1_002430_yidu, Bv1_002590_nyks, Bv1_002600_euia, Bv1_002610_psps, Bv1_002620_mczy, Bv1_002710_kgfs, Bv1_002770_ezsd, Bv1_002850_gwdi, Bv1_002940_ksok, Bv1_002990_crmm, Bv1_003020_ckxq, Bv1_003170_mhyy, Bv1_003180_doeg, Bv1_003260_jsci, Bv1_003280_tjda, Bv1_003300_gwyi, Bv1_003370_nxxs, Bv1_003460_pfda, Bv1_003470_ghtq, Bv1_003640_tkfj, Bv1_003670_eocg, Bv1_003700_qagh, Bv1_003800_fwih,
Bv1_003910_jemf, Bv1_003960_dren, Bv1_003980_zfhn, Bv1_004040_gcto, Bv1_004160_csgi, Bv1_004240_girp, Bv1_004280_xajt, Bv1_004340_twtp, Bv1_004420_zgfa, Bv1_004470_uddn, Bv1_004520_shpz, Bv1_004530_keog, Bv1_004550_iyof, Bv1_004630_ttyz, Bv1_004640_ejnz, Bv1_004660_htss, Bv1_004670_ixja, Bv1_004770_yqhk, Bv1_004860_eusz, Bv1_004910_onte, Bv1_005050_khhg, Bv1_005190_zjna, Bv1_005220_jhnf, Bv1_005370_jowg, Bv1_005380_uwpa,
Bv1_005410_ptis, Bv1_005470_fkzq, Bv1_005540_tegu, Bv1_005600_asku, Bv1_005610_hzzd, Bv1_005670_mrif, Bv1_005690_hemo, Bv1_005710_duwo, Bv1_005740_fmrt, Bv1_005800_dyxj, Bv1_005830_tcsw, Bv1_005881z13, Bv1_005890_hjep, Bv1_005891z14, Bv1_005900_nrme, Bv1_005910_mdsd, Bv1_006020_iypr, Bv1_006050_iwqd, Bv1_006090_iyhr, Bv1_006100_aaqf, Bv1_006150_pykt, Bv1_006160_dntd, Bv1_006170_fdyj, Bv1_006190_tmni, Bv1_006260_ohkz,
Bv1_006290_wfni, Bv1_006340_dzyd, Bv1_006360_yjut, Bv1_006380_ceup, Bv1_006450_xkmw, Bv1_006640_wuoe, Bv1_006880_pfpg, Bv1_006920_hzyd, Bv1_006940_paof, Bv1_006980_ooqx, Bv1_007010_hamj, Bv1_007020_dupw, Bv1_007060_zaxs, Bv1_007110_kmky, Bv1_007140_tqgy, Bv1_007180_tpth, Bv1_007210_xqgo, Bv1_007310_aouk, Bv1_007420_jger, Bv1_007430_noww, Bv1_007470_ymzt, Bv1_007490_pgna, Bv1_007600_pdws, Bv1_007620_mkta, Bv1_007640_pnec,
Bv1_007730_wpom, Bv1_007740_rjks, Bv1_007860_hzsz, Bv1_007880_snqy, Bv1_007910_ycni, Bv1_008011z28, Bv1_008090_mqhr, Bv1_008140_szaz, Bv1_008200_sgzq, Bv1_008230_xjsc, Bv1_008240_hgtx, Bv1_008330_inhn, Bv1_008340_zoaj, Bv1_008410_ciik, Bv1_008450_wfuk, Bv1_008490_gruo, Bv1_008550_noif, Bv1_008570_imwu, Bv1_008581z37, Bv1_008620_mukt, Bv1_008640_cmpp, Bv1_008650_dxyq, Bv1_008810_awfn, Bv1_008950_gadr, Bv1_008980_shaj,
Bv1_009070_pcxr, Bv1_009080_uztw, Bv1_009150_rimi, Bv1_009160_wiwh, Bv1_009280_prai, Bv1_009290_cnou, Bv1_009390_drmw, Bv1_009410_xxqn, Bv1_009471z46, Bv1_009671z47, Bv1_009740_kqps, Bv1_009790_mhek, Bv1_009840_mspu, Bv1_009850_tzeg, Bv1_009950_kasg, Bv1_010000_warc, Bv1_010031z50, Bv1_010040_qptx, Bv1_010050_cmpi, Bv1_010140_fqsf, Bv1_010150_oexy, Bv1_010230_ngrw, Bv1_010290_ewrm, Bv1_010340_qtgu, Bv1_010360_wtoh,
Bv1_010401z56, Bv1_010420_fjux, Bv1_010430_zhxn, Bv1_010460_sddh, Bv1_010560_fwax, Bv1_010580_mkge, Bv1_010590_qxnf, Bv1_010650_gfpg, Bv1_010930_taxq, Bv1_010950_wkpp, Bv1_011110_prwz, Bv1_011160_hwdp, Bv1_011170_esfn, Bv1_011201z73, Bv1_011210_zihs, Bv1_011220_zfhk, Bv1_011230_ensg, Bv1_011261z77, Bv1_011340_dsoj, Bv1_011380_jiae, Bv1_011400_arxe, Bv1_011430_rwgn, Bv1_011450_hwmm, Bv1_011460_nxhk, Bv1_011491z85,
Bv1_011510_xysh, Bv1_011521z87, Bv1_011570_dmja, Bv1_011580_mkwp, Bv1_011591z90, Bv1_011600_gazr, Bv1_011630_mwgz, Bv1_011700_ctky, Bv1_011710_cchg, Bv1_011820_edrr, Bv1_011880_nour, Bv1_011940_pegs, Bv1_011970_tsyx, Bv1_011990_zmku, Bv1_011991z97, Bv1_012051z100, Bv1_012060_khss, Bv1_012080_wkrw, Bv1_012100_dcro, Bv1_012170_rqfh, Bv1_012240_pixh, Bv1_012470_hfdt, Bv1_012540_orer, Bv1_012550_kfpu, Bv1_012581z119,
Bv1_012660_cxps, Bv1_012750_rkuz, Bv1_012771z126, Bv1_012791z129, Bv1_012961z134, Bv1_012981z138, Bv1_013010_zomd, Bv1_013021z145, Bv1_013030_fxre, Bv1_013040_fzjj, Bv1_013050_khdm, Bv1_013060_tjqh, Bv1_013071z147, Bv1_013081z150, Bv1_013170_arcj, Bv1_013171z156, Bv1_013190_tiem, Bv1_013200_yeoq, Bv1_013210_skdf, Bv1_013230_rqmm, Bv1_013241z157, Bv1_013351z162, Bv1_013390_hqfj, Bv1_013461z165, Bv1_013520_mkik,
Bv1_013540_kety, Bv1_013550_fjqs, Bv1_013650_aisu, Bv1_013660_fgze, Bv1_013710_uqrf, Bv1_013730_euwx, Bv1_013740_jexg, Bv1_013750_smoy, Bv1_013790_jjwp, Bv1_013791z177, Bv1_013800_omfh, Bv1_013810_ireg, Bv1_013881z184, Bv1_013950_xudh, Bv1_013960_dxci, Bv1_014020_yupr, Bv1_014110_dqih, Bv1_014170_yzgr, Bv1_014171z197, Bv1_014171z199, Bv1_014190_cjgn, Bv1_014200_ohpd, Bv1_014210_ozes, Bv1_014220_jauq, Bv1_014230_quko,
Bv1_014280_dpau, Bv1_014301z205, Bv1_014310_hfig, Bv1_014351z212, Bv1_014360_twam, Bv1_014370_ynwg, Bv1_014400_wkij, Bv1_014411z214, Bv1_014450_rqru, Bv1_014540_dcjn, Bv1_014550_ksfi, Bv1_014580_yhpt, Bv1_014600_qjpk, Bv1_014610_ygyy, Bv1_014620_pnwp, Bv1_014680_ysey, Bv1_014710_oyfq, Bv1_014730_kwxw, Bv1_014800_gusc, Bv1_014870_ezru, Bv1_014940_gqhm, Bv1_014950_imqx, Bv1_015010_jfmx, Bv1_015040_cuig, Bv1_015090_kadq,
Bv1_015141z222, Bv1_015160_mddw, Bv1_015180_mquj, Bv1_015200_zfgz, Bv1_015270_jcra, Bv1_015410_neco, Bv1_015420_nwkx, Bv1_015440_gzer, Bv1_015450_mgjn, Bv1_015480_tjgk, Bv1_015490_wamm, Bv1_015600_ipmh, Bv1_015640_qfck, Bv1_015710_pnwg, Bv1_015740_ntcg, Bv1_015770_ojha, Bv1_015771z229, Bv1_015790_ndxy, Bv1_015840_eigd, Bv1_015870_ztgq, Bv1_015900_ycdz, Bv1_015930_ddaa, Bv1_015940_uywe, Bv1_015960_iztr, Bv1_015970_khmk,
Bv1_016010_hcdj, Bv1_016130_hujh, Bv1_016260_osqw, Bv1_016280_yykw, Bv1_016300_pffs, Bv1_016340_zfif, Bv1_016360_qygp, Bv1_016440_cupi, Bv1_016450_twtk, Bv1_016470_sodn, Bv1_016491z239, Bv1_016500_wcju, Bv1_016530_twdo, Bv1_016560_fzed, Bv1_016700_orqr, Bv1_016770_oumq, Bv1_016780_fzxi, Bv1_016900_oepg, Bv1_016940_sffx, Bv1_017090_axnd, Bv1_017130_znzt, Bv1_017190_dtad, Bv1_017220_csoh, Bv1_017250_hdez, Bv1_017320_tdks,
Bv1_017350_fyca, Bv1_017390_ogpc, Bv1_017440_rzyz, Bv1_017480_jotp, Bv1_017720_jmcm, Bv1_017770_mnex, Bv1_017870_fcaj, Bv1_017970_aiai, Bv1_017980_akoz, Bv1_018080_nqzf, Bv1_018090_mijm, Bv1_018180_maun, Bv1_018210_djqs, Bv1_018240_rwsk, Bv1_018370_yfrd, Bv1_018380_ykma, Bv1_018440_rcps, Bv1_018500_sucp, Bv1_018520_ikxt, Bv1_018540_cxjs, Bv1_018550_rdjy, Bv1_018580_hiuz, Bv1_018610_opya, Bv1_018660_ttik, Bv1_018710_eozo,
Bv1_018820_pnay, Bv1_018840_koym, Bv1_018850_cxrt, Bv1_018890_emiw, Bv1_018940_sjgx, Bv1_019050_yxkt, Bv1_019070_wyes, Bv1_019120_yrhm, Bv1_019150_keap, Bv1_019230_qpkq, Bv1_019250_gtuc, Bv1_019280_txcr, Bv1_019290_yksy, Bv1_019310_inyc, Bv1_019320_yckc, Bv1_019340_pppg, Bv1_019370_yhfy, Bv1_019380_gfqd, Bv1_019420_ihcz, Bv1_019570_apow, Bv1_019640_wgyn, Bv1_019670_huqf, Bv1_019700_yzuj, Bv1_019750_zryo, Bv1_019790_iszi,
Bv1_019910_hiyy, Bv1_019940_kouh, Bv1_019960_nucf, Bv1_020060_nyhr, Bv1_020130_eqxy, Bv1_020150_azxj, Bv1_020220_oaat, Bv1_020240_wtza, Bv1_020340_qiif, Bv1_020430_xmzm, Bv1_020440_pqpd, Bv1_020450_gdnh, Bv1_020510_fsru, Bv1_020550_gicc, Bv1_020560_yreh, Bv1_020700_ftdk, Bv1_020830_zjfn, Bv1_020871z266, Bv1_020930_ixxf, Bv1_020960_jwip, Bv1_020991z268, Bv1_021011z269, Bv1_021070_fhzx, Bv1_021100_qggr, Bv1_021110_prxw,
Bv1_021130_kmjg, Bv1_021350_xamm, Bv1_021450_pxzj, Bv1_021490_jkcz, Bv1_021540_nmoe, Bv1_021600_huds, Bv1_021691z285, Bv1_021741z287, Bv1_021750_dpmd, Bv1_021760_nnue, Bv1_021770_sdpm, Bv1_021780_heut, Bv1_021820_ccxs, Bv1_021821z294, Bv1_021880_jeoj, Bv1_021910_cuwx, Bv1_021940_qrno, Bv1_021970_yuak, Bv1_022010_satd, Bv1_022030_ueac, Bv1_022130_hnar, Bv1_022150_ricu, Bv1_022220_ycon, Bv1_022240_qhaw, Bv1_022280_uzdj,
Bv1_022290_mzdq, Bv1_022300_sgyf, Bv1_022421z305, Bv1_022430_pswc, Bv1_022490_jori, Bv1_022611z307, Bv1_022720_extk, Bv1_022750_mgnp, Bv1_022870_gpco, Bv1_022880_shdw, Bv1_022881z316, Bv1_022881z317, Bv1_023000_smrx, Bv1_023110_zkrg, Bv1_023230_iafp, Bv1_023241z324, Bv1_023290_auas, Bv1_023310_kgmn, Bv1_023321z325, Bv2_023410_qztw, Bv2_023420_cngu, Bv2_023440_jgxq, Bv2_023470_huft, Bv2_023480_homk, Bv2_023550_tcqi,
Bv2_023600_mcpp, Bv2_023620_idtw, Bv2_023670_uwex, Bv2_023690_jgcs, Bv2_023710_sjjc, Bv2_023770_pndn, Bv2_023880_sqhz, Bv2_023960_jwgd, Bv2_024000_zwpc, Bv2_024010_oxac, Bv2_024080_gqok, Bv2_024100_nzjj, Bv2_024150_uuyq, Bv2_024160_dxiq, Bv2_024320_rfzs, Bv2_024370_yhkc, Bv2_024430_fkgw, Bv2_024590_wdyc, Bv2_024600_xijq, Bv2_024610_uixa, Bv2_024690_adwp, Bv2_024740_cpid, Bv2_024750_cqqc, Bv2_024760_izsa, Bv2_024930_fdff,
Bv2_024950_ujqs, Bv2_025010_tuoc, Bv2_025020_nret, Bv2_025030_okps, Bv2_025110_oazf, Bv2_025160_dcyu, Bv2_025210_soor, Bv2_025220_duts, Bv2_025340_nhno, Bv2_025350_ofxy, Bv2_025360_ojxs, Bv2_025410_kjqj, Bv2_025450_msiw, Bv2_025470_pxuu, Bv2_025500_udej, Bv2_025530_okoh, Bv2_025630_ghsd, Bv2_025690_cqua, Bv2_025750_azsu, Bv2_025780_mixi, Bv2_025800_xwai, Bv2_025821z331, Bv2_025830_fmps, Bv2_025840_xono, Bv2_025900_wooo,
Bv2_025910_kfop, Bv2_025930_ttus, Bv2_025950_tgnw, Bv2_026070_ahji, Bv2_026280_imws, Bv2_026290_woas, Bv2_026460_nfqd, Bv2_026620_gnii, Bv2_026660_rdmx, Bv2_026780_zdeh, Bv2_026790_hook, Bv2_026800_stzo, Bv2_026880_tzyr, Bv2_026890_hcyc, Bv2_026900_yyoi, Bv2_026940_xryn, Bv2_026950_awmz, Bv2_026990_kaff, Bv2_027120_npie, Bv2_027140_oozk, Bv2_027150_zxig, Bv2_027190_nsgm, Bv2_027350_stxh, Bv2_027410_wqky, Bv2_027450_tnsc,
Bv2_027460_kaij, Bv2_027490_wadz, Bv2_027540_nmrq, Bv2_027550_rfuu, Bv2_027570_tsdo, Bv2_027680_ecwe, Bv2_027710_kxjf, Bv2_027720_feet, Bv2_027730_zjjj, Bv2_027780_rcgr, Bv2_027860_mpzo, Bv2_027880_htps, Bv2_027910_zjxt, Bv2_027930_thkq, Bv2_028060_qzcm, Bv2_028090_josc, Bv2_028150_cesx, Bv2_028160_fhoi, Bv2_028200_ekjx, Bv2_028260_nxuk, Bv2_028360_kfyw, Bv2_028380_rsom, Bv2_028430_cswo, Bv2_028440_dfjn, Bv2_028530_nhtu,
Bv2_028610_jppd, Bv2_028630_mzsi, Bv2_028660_twpr, Bv2_028710_xwtz, Bv2_028740_ohir, Bv2_028830_kdtf, Bv2_028910_aiua, Bv2_028940_eyks, Bv2_028950_trtm, Bv2_028960_odny, Bv2_029020_ycua, Bv2_029050_nswe, Bv2_029110_ieoh, Bv2_029150_qekw, Bv2_029180_dsty, Bv2_029210_mrro, Bv2_029220_pmwx, Bv2_029230_tpcj, Bv2_029330_kios, Bv2_029370_kqsm, Bv2_029440_tsyk, Bv2_029580_kixe, Bv2_029650_uzic, Bv2_029700_pfgu, Bv2_029720_gcor,
Bv2_029890_gxek, Bv2_029920_ptjc, Bv2_029970_owok, Bv2_030030_uode, Bv2_030060_fhkw, Bv2_030070_rqyy, Bv2_030130_fggw, Bv2_030200_phzn, Bv2_030240_zjsi, Bv2_030260_fudp, Bv2_030310_xfcj, Bv2_030330_wthm, Bv2_030340_aytr, Bv2_030370_nmyr, Bv2_030390_qtyw, Bv2_030430_eqwf, Bv2_030440_cnya, Bv2_030650_eufh, Bv2_030690_pdfh, Bv2_030700_xzwk, Bv2_030720_fwft, Bv2_030730_pdej, Bv2_030780_kcxa, Bv2_030781z349, Bv2_030781z350,
Bv2_030790_crrr, Bv2_030811z352, Bv2_030820_uzuf, Bv2_030850_kehh, Bv2_030960_kagn, Bv2_030970_mpjm, Bv2_031050_ksmi, Bv2_031230_zmuu, Bv2_031430_tsdz, Bv2_031440_cocm, Bv2_031450_gwfo, Bv2_031470_kwsc, Bv2_031490_pjkt, Bv2_031510_yfym, Bv2_031530_azhc, Bv2_031670_fkri, Bv2_031720_eodn, Bv2_031900_dtgk, Bv2_031910_drgy, Bv2_031920_dycc, Bv2_031970_koma, Bv2_032030_etga, Bv2_032050_jons, Bv2_032080_gqda, Bv2_032120_iuxa,
Bv2_032140_fwzx, Bv2_032370_hhqn, Bv2_032420_uafc, Bv2_032500_ztjx, Bv2_032580_hyiw, Bv2_032600_godp, Bv2_032610_fkwe, Bv2_032650_wwti, Bv2_032820_aziq, Bv2_032860_rqef, Bv2_032910_fdft, Bv2_032970_xcsq, Bv2_033030_foce, Bv2_033110_igzd, Bv2_033200_kokn, Bv2_033220_qsoh, Bv2_033230_pjyu, Bv2_033310_dpjf, Bv2_033390_quew, Bv2_033410_dwod, Bv2_033420_hyrh, Bv2_033550_rgds, Bv2_033560_jppn, Bv2_033610_cqxz, Bv2_033690_oxgh,
Bv2_033710_jcix, Bv2_033750_mkyn, Bv2_033770_keyq, Bv2_033840_upfd, Bv2_033880_shut, Bv2_033890_fypc, Bv2_033900_crig, Bv2_033950_ajqc, Bv2_034030_stei, Bv2_034040_kizy, Bv2_034170_ygce, Bv2_034190_kgxr, Bv2_034210_tend, Bv2_034270_pxin, Bv2_034310_wfkm, Bv2_034380_pgqw, Bv2_034390_guog, Bv2_034400_tonn, Bv2_034480_wkro, Bv2_034500_esgc, Bv2_034610_isod, Bv2_034650_iitw, Bv2_034700_knks, Bv2_034710_htkr, Bv2_034730_thyx,
Bv2_034750_ftmw, Bv2_034760_pyct, Bv2_034830_kcpo, Bv2_034860_yzmj, Bv2_034880_iwrf, Bv2_034890_kdsc, Bv2_034891z379, Bv2_034980_esou, Bv2_035041z382, Bv2_035060_zwwu, Bv2_035080_cuzk, Bv2_035090_fgsi, Bv2_035100_xqce, Bv2_035120_znqm, Bv2_035210_phpx, Bv2_035250_xtct, Bv2_035370_gsnt, Bv2_035460_fnpe, Bv2_035550_ditt, Bv2_035670_ffno, Bv2_035680_qapk, Bv2_035730_fzwq, Bv2_035771z391, Bv2_035850_rqmn, Bv2_035940_jnuu,
Bv2_036000_waxk, Bv2_036090_pqhf, Bv2_036150_uicj, Bv2_036161z397, Bv2_036180_izat, Bv2_036240_acqd, Bv2_036330_gkdt, Bv2_036360_cdnd, Bv2_036530_usau, Bv2_036620_qory, Bv2_036660_iafm, Bv2_036680_rcae, Bv2_036700_zszj, Bv2_036720_qqpj, Bv2_036780_ywyi, Bv2_036790_tinc, Bv2_036861z415, Bv2_036890_twcg, Bv2_036960_kenr, Bv2_036990_paqu, Bv2_037000_dxau, Bv2_037070_iuww, Bv2_037080_ecai, Bv2_037090_kkwp, Bv2_037100_yjco,
Bv2_037190_dkec, Bv2_037200_dtwf, Bv2_037210_iuuk, Bv2_037250_hqse, Bv2_037260_pgtf, Bv2_037270_dncd, Bv2_037290_ysmy, Bv2_037320_anoz, Bv2_037321z432, Bv2_037390_jpps, Bv2_037421z434, Bv2_037440_ifnz, Bv2_037470_ridj, Bv2_037471z439, Bv2_037550_faxh, Bv2_037661z451, Bv2_037680_wwwf, Bv2_037690_feac, Bv2_037760_pfyd, Bv2_037791z455, Bv2_037800_hixu, Bv2_037840_gint, Bv2_037911z461, Bv2_037930_uzhr, Bv2_037931z463,
Bv2_037970_frdn, Bv2_038010_xyjf, Bv2_038040_xuej, Bv2_038170_irhh, Bv2_038201z476, Bv2_038270_nqyc, Bv2_038290_zfxs, Bv2_038330_kifu, Bv2_038360_hmmc, Bv2_038400_cyyk, Bv2_038430_ynft, Bv2_038460_rzad, Bv2_038550_aqyg, Bv2_038630_zdog, Bv2_038660_pzfa, Bv2_038720_yyrh, Bv2_038750_cymo, Bv2_038810_rxtn, Bv2_038860_ddmz, Bv2_038910_zrkr, Bv2_038930_fzrd, Bv2_039080_zunw, Bv2_039180_gayd, Bv2_039200_zyfq, Bv2_039210_eqyc,
Bv2_039280_ftit, Bv2_039300_pwqq, Bv2_039361z512, Bv2_039380_qpct, Bv2_039440_sqpj, Bv2_039451z520, Bv2_039520_zsrx, Bv2_039551z524, Bv2_039590_osmp, Bv2_039600_zcjt, Bv2_039630_mana, Bv2_039650_rteq, Bv2_039690_feww, Bv2_039720_mzqr, Bv2_039721z532, Bv2_039730_pzze, Bv2_039800_fhkx, Bv2_039811z538, Bv2_039821z539, Bv2_039851z541, Bv2_039880_ydhx, Bv2_039930_nhng, Bv2_039940_yfyp, Bv2_040030_yrwh, Bv2_040060_kfhz,
Bv2_040100_doow, Bv2_040111z547, Bv2_040140_fhii, Bv2_040241z550, Bv2_040330_ners, Bv2_040370_dcmm, Bv2_040371z551, Bv2_040380_etih, Bv2_040430_xjmi, Bv2_040441z553, Bv2_040450_ogdm, Bv2_040460_yhms, Bv2_040470_cnsk, Bv2_040480_iizg, Bv2_040490_skyo, Bv2_040500_uums, Bv2_040590_jqmx, Bv2_040690_asut, Bv2_040730_krzq, Bv2_040740_pcjj, Bv2_040871z562, Bv2_040880_qptm, Bv2_040900_fudj, Bv2_041020_gzdx, Bv2_041051z566,
Bv2_041070_mhzt, Bv2_041130_zfah, Bv2_041140_sqzd, Bv2_041410_osdk, Bv2_041510_zika, Bv2_041671z575, Bv2_041690_josd, Bv2_041731z579, Bv2_041740_dnmd, Bv2_041830_atex, Bv2_042200_uecx, Bv2_042210_pduo, Bv2_042260_coiu, Bv2_042270_ntxq, Bv2_042340_krpt, Bv2_042361z583, Bv2_042390_fhgn, Bv2_042440_gmek, Bv2_042500_ciwn, Bv2_042540_wkwn, Bv2_042560_jxah, Bv2_042610_cemu, Bv2_042770_keka, Bv2_042880_ryrq, Bv2_042890_xmaw,
Bv2_042960_jgtx, Bv2_043020_eqiq, Bv2_043040_oiqp, Bv2_043080_tsyi, Bv2_043090_csqa, Bv2_043101z588, Bv2_043110_mejp, Bv2_043150_njdu, Bv2_043160_hzud, Bv2_043200_faek, Bv2_043240_aada, Bv2_043290_fxsa, Bv2_043350_xhek, Bv2_043380_fxrk, Bv2_043480_asfn, Bv2_043550_pccg, Bv2_043690_zctz, Bv2_043750_dfpy, Bv2_043800_fipx, Bv2_043830_ritt, Bv2_043920_mudz, Bv2_043980_ckno, Bv2_044031z592, Bv2_044100_adnu, Bv2_044160_merq,
Bv2_044200_qhpe, Bv2_044220_nzon, Bv2_044250_uxyp, Bv2_044320_jzrj, Bv2_044350_iumd, Bv2_044460_jkmm, Bv2_044500_xwfr, Bv2_044510_uuyn, Bv2_044600_drzk, Bv2_044610_uypz, Bv2_044730_sqcf, Bv2_044750_qzjg, Bv2_044770_eawm, Bv2_044800_pzsi, Bv2_044810_uynu, Bv2_044820_qpri, Bv2_045060_nsig, Bv2_045130_nadu, Bv2_045180_htqr, Bv2_045250_jxuc, Bv2_045330_dopi, Bv2_045340_wztg, Bv2_045400_ddzh, Bv2_045490_zhzx, Bv2_045550_nano,
Bv2_045700_thdn, Bv2_045740_qaam, Bv2_045841z604, Bv2_045880_uyam, Bv2_045890_gefx, Bv2_045971z610, Bv2_045990_dtgq, Bv2_046000_nrqg, Bv2_046010_mfmp, Bv2_046020_upka, Bv2_046021z611, Bv2_046021z612, Bv2_046090_mkhf, Bv2_046150_xduz, Bv2_046190_dhgc, Bv2_046201z618, Bv2_046211z620, Bv2_046220_hsfe, Bv2_046250_wqok, Bv2_046271z625, Bv2_046350_woho, Bv2_046360_oeyo, Bv2_046370_tfke, Bv2_046380_tadx, Bv2_046400_ffkq,
Bv2_046420_aqcr, Bv2_046430_jsym, Bv2_046490_hexx, Bv2_046520_rghs, Bv2_046590_mgoo, Bv2_046630_iwfu, Bv2_046700_gdsp, Bv2_046720_ishy, Bv2_046740_cftk, Bv2_046781z642, Bv2_046790_anip, Bv2_046940_htux, Bv2_046970_eomw, Bv2_046971z649, Bv2_047001z653, Bv2_047060_hdpg, Bv2_047070_wpnf, Bv2_047080_roji, Bv2_047140_szjp, Bv2_047160_rhjq, Bv2_047201z660, Bv2_047221z662, Bv2_047300_hknn, Bv2_047310_jgyt, Bv2_047510_icgt,
Bv2_047610_jntr, Bv2_047640_nnei, Bv2_047721z675, Bv2_047740_juhs, Bv2_047761z677, Bv2_047840_cppx, Bv3_047990_hanw, Bv3_048040_tfgs, Bv3_048050_woko, Bv3_048080_hfrw, Bv3_048100_ikgg, Bv3_048160_rozz, Bv3_048210_tuuw, Bv3_048290_rgau, Bv3_048400_qyhk, Bv3_048420_adej, Bv3_048500_wjzc, Bv3_048530_akyq, Bv3_048630_gpch, Bv3_048660_ficd, Bv3_048720_gknf, Bv3_048740_xepe, Bv3_048760_pomz, Bv3_048830_opii, Bv3_048890_kccx,
Bv3_048910_humr, Bv3_048920_aijh, Bv3_048960_edzt, Bv3_049110_qgnh, Bv3_049150_tudh, Bv3_049161z682, Bv3_049170_fzwg, Bv3_049230_dano, Bv3_049330_hurx, Bv3_049430_uyyd, Bv3_049480_mpyx, Bv3_049500_swjs, Bv3_049520_xzts, Bv3_049530_usny, Bv3_049630_kwyd, Bv3_049690_gnef, Bv3_049700_ccmo, Bv3_049930_fnoe, Bv3_049980_faaj, Bv3_050090_fieu, Bv3_050120_cttz, Bv3_050330_pscf, Bv3_050340_fspe, Bv3_050420_ujur, Bv3_050510_wfxp,
Bv3_050560_mkey, Bv3_050600_wnyc, Bv3_050610_fnhq, Bv3_050690_qnkw, Bv3_050970_mqsu, Bv3_051000_zcce, Bv3_051050_qrsy, Bv3_051090_royt, Bv3_051130_ocrk, Bv3_051150_csej, Bv3_051190_wxym, Bv3_051270_yypp, Bv3_051300_dgug, Bv3_051320_dudg, Bv3_051370_hazx, Bv3_051390_sdqx, Bv3_051460_jamo, Bv3_051470_crff, Bv3_051500_eysh, Bv3_051610_zttw, Bv3_051620_fqmw, Bv3_051690_efgg, Bv3_051700_sqdj, Bv3_051820_nxmx, Bv3_051830_hdwe,
Bv3_051880_otks, Bv3_051950_hhqo, Bv3_051980_suui, Bv3_052060_jtxa, Bv3_052080_cote, Bv3_052100_qpwu, Bv3_052130_qfzi, Bv3_052140_kzes, Bv3_052300_hjpe, Bv3_052440_uydf, Bv3_052540_ajrk, Bv3_052550_nuer, Bv3_052560_eytp, Bv3_052580_wurf, Bv3_052600_gmho, Bv3_052640_ymhm, Bv3_052650_mykk, Bv3_052700_pueq, Bv3_052710_rrag, Bv3_052750_poeh, Bv3_052830_zdiu, Bv3_052840_eaiz, Bv3_052990_jsrw, Bv3_053000_ryyp, Bv3_053150_ajwg,
Bv3_053170_ppah, Bv3_053200_drje, Bv3_053210_uafg, Bv3_053220_cxup, Bv3_053280_czdf, Bv3_053330_usan, Bv3_053480_grhu, Bv3_053490_ipgs, Bv3_053520_tywj, Bv3_053530_ocrf, Bv3_053600_xxna, Bv3_053730_fcuq, Bv3_053860_kdad, Bv3_053940_xmdz, Bv3_053950_smjj, Bv3_054000_tzah, Bv3_054120_uekn, Bv3_054140_qmum, Bv3_054160_ywua, Bv3_054250_iytt, Bv3_054270_rggk, Bv3_054350_kdip, Bv3_054410_mrma, Bv3_054430_ykdf, Bv3_054580_wfcz,
Bv3_054590_agoo, Bv3_054660_gkzm, Bv3_054690_naps, Bv3_054691z696, Bv3_054710_wwpc, Bv3_054840_mfcs, Bv3_054920_podx, Bv3_054940_jtwf, Bv3_054950_isgr, Bv3_055020_ussm, Bv3_055070_pqmd, Bv3_055090_xdwj, Bv3_055130_kmjt, Bv3_055260_mdpj, Bv3_055290_mgmr, Bv3_055310_uqip, Bv3_055330_eihf, Bv3_055360_iekt, Bv3_055381z702, Bv3_055400_swir, Bv3_055490_mxet, Bv3_055500_scor, Bv3_055510_ymcr, Bv3_055541z705, Bv3_055550_hzeg,
Bv3_055570_ydpw, Bv3_055600_remr, Bv3_055620_ssyo, Bv3_055650_imfc, Bv3_055710_cyxu, Bv3_055730_whjh, Bv3_055740_ueqe, Bv3_055760_cqpd, Bv3_055870_okgc, Bv3_055960_ergr, Bv3_055990_iqax, Bv3_056080_iafj, Bv3_056230_uehy, Bv3_056270_wimf, Bv3_056410_zoru, Bv3_056420_qxch, Bv3_056490_hthk, Bv3_056540_wfoq, Bv3_056560_payn, Bv3_056620_aehg, Bv3_056630_pkeo, Bv3_056650_pnaf, Bv3_056790_wkqi, Bv3_056800_kwcs, Bv3_056801z722,
Bv3_056980_gxhw, Bv3_057010_cuwj, Bv3_057080_hwpx, Bv3_057090_jpgy, Bv3_057200_upxh, Bv3_057310_zisf, Bv3_057340_cotf, Bv3_057480_wkut, Bv3_057490_ipuu, Bv3_057520_qpuq, Bv3_057530_gquh, Bv3_057580_apog, Bv3_057650_wrwt, Bv3_057681z732, Bv3_057700_ifwp, Bv3_057780_xsus, Bv3_057790_gimr, Bv3_057890_mtrx, Bv3_058011z739, Bv3_058081z744, Bv3_058170_yhaq, Bv3_058220_wpfa, Bv3_058240_tuaj, Bv3_058310_tdsd, Bv3_058330_wnda,
Bv3_058370_owae, Bv3_058390_kpaa, Bv3_058400_xjdr, Bv3_058470_udfs, Bv3_058480_taej, Bv3_058510_ugws, Bv3_058550_dcpe, Bv3_058570_mnne, Bv3_058620_mscf, Bv3_058750_ozwf, Bv3_058780_fqme, Bv3_058790_scxc, Bv3_058820_ydif, Bv3_058880_qwfd, Bv3_058890_inpc, Bv3_058920_udry, Bv3_058990_amoc, Bv3_059010_nods, Bv3_059030_cywe, Bv3_059060_hjgm, Bv3_059070_zjko, Bv3_059110_ewcx, Bv3_059120_jmxz, Bv3_059121z751, Bv3_059130_oxug,
Bv3_059330_zswh, Bv3_059380_haqg, Bv3_059410_iysh, Bv3_059420_fjac, Bv3_059460_eiqf, Bv3_059490_iiqp, Bv3_059500_rssw, Bv3_059510_yhoo, Bv3_059520_dymr, Bv3_059611z761, Bv3_059620_npjf, Bv3_059640_qduu, Bv3_059680_euso, Bv3_059700_dtto, Bv3_059760_peop, Bv3_059850_pcwt, Bv3_059860_rtyu, Bv3_059870_dcoh, Bv3_060020_yuyg, Bv3_060041z770, Bv3_060121z774, Bv3_060160_hkmg, Bv3_060200_ezrp, Bv3_060210_uchu, Bv3_060270_htpk,
Bv3_060280_umsq, Bv3_060300_dgcf, Bv3_060310_cykg, Bv3_060370_kdzu, Bv3_060430_mxfe, Bv3_060480_yxxg, Bv3_060570_mhjs, Bv3_060580_smcc, Bv3_060600_fcam, Bv3_060660_yxai, Bv3_060930_onfe, Bv3_060940_cors, Bv3_060950_utta, Bv3_061000_ookk, Bv3_061011z782, Bv3_061030_zegi, Bv3_061050_kqqj, Bv3_061060_ycjd, Bv3_061070_iteo, Bv3_061150_mgpz, Bv3_061190_owyj, Bv3_061200_qogc, Bv3_061320_gftj, Bv3_061370_gugk, Bv3_061450_niim,
Bv3_061530_mkut, Bv3_061560_ehgy, Bv3_061570_mqjt, Bv3_061580_fxmt, Bv3_061610_amak, Bv3_061611z790, Bv3_061630_xsuc, Bv3_061640_umpm, Bv3_061710_eiwy, Bv3_061720_jhqu, Bv3_061730_usyf, Bv3_061790_myrw, Bv3_061820_qofy, Bv3_061900_zdmx, Bv3_061920_ajwk, Bv3_061960_nssa, Bv3_061970_zxzr, Bv3_062060_kkyc, Bv3_062100_fzsq, Bv3_062170_fuhi, Bv3_062190_ufco, Bv3_062250_pehe, Bv3_062270_hnpf, Bv3_062340_hpte, Bv3_062370_upop,
Bv3_062390_rypm, Bv3_062400_tijf, Bv3_062420_gzqa, Bv3_062440_ktth, Bv3_062520_dtrx, Bv3_062610_orgw, Bv3_062630_rgcf, Bv3_062720_qiym, Bv3_062761z803, Bv3_062871z804, Bv3_062920_ppmy, Bv3_062930_cdpp, Bv3_062940_apef, Bv3_062951z805, Bv3_062970_usen, Bv3_063040_udaq, Bv3_063100_srwc, Bv3_063140_rdum, Bv3_063270_down, Bv3_063280_djwa, Bv3_063340_diwo, Bv3_063400_kjje, Bv3_063550_yrsg, Bv3_063580_cwxc, Bv3_063660_zsap,
Bv3_063670_aajn, Bv3_063681z808, Bv3_063700_qkzd, Bv3_063760_dggh, Bv3_064090_nyck, Bv3_064140_puoc, Bv3_064170_kood, Bv3_064260_iwgo, Bv3_064280_yoer, Bv3_064320_zczy, Bv3_064500_qqsq, Bv3_064570_wjju, Bv3_064650_ykdw, Bv3_064670_pmtn, Bv3_064690_gaqr, Bv3_064700_hkmt, Bv3_064740_jmoi, Bv3_064790_nqzd, Bv3_064830_zgod, Bv3_064950_qmoe, Bv3_064980_pyyw, Bv3_065070_ixyi, Bv3_065080_hrrq, Bv3_065170_yrgo, Bv3_065320_qfrh,
Bv3_065420_njfm, Bv3_065490_nptx, Bv3_065500_omra, Bv3_065540_ajze, Bv3_065560_krms, Bv3_065610_ujad, Bv3_065660_tjht, Bv3_065710_oaia, Bv3_065730_tkwc, Bv3_065740_zuhu, Bv3_065750_tsee, Bv3_065780_mnyg, Bv3_065800_axsn, Bv3_065860_setq, Bv3_065880_ayxe, Bv3_065890_nand, Bv3_065940_yhek, Bv3_065970_kmkf, Bv3_066051z815, Bv3_066100_nupe, Bv3_066110_niai, Bv3_066190_eond, Bv3_066230_iacd, Bv3_066290_kfre, Bv3_066300_hpks,
Bv3_066440_kpep, Bv3_066470_ctjq, Bv3_066510_xzgs, Bv3_066531z817, Bv3_066590_ignp, Bv3_066610_tjjj, Bv3_066670_zxwn, Bv3_066780_wqpk, Bv3_066930_ftiy, Bv3_066960_ythe, Bv3_066980_xsxa, Bv3_067070_ucki, Bv3_067140_ezij, Bv3_067171z836, Bv3_067171z837, Bv3_067190_wskz, Bv3_067200_omaf, Bv3_067231z839, Bv3_067370_qota, Bv3_067380_dshn, Bv3_067440_yxca, Bv3_067531z843, Bv3_067590_npqs, Bv3_067600_zmhi, Bv3_067620_ssfz,
Bv3_067640_kzqk, Bv3_067650_ithk, Bv3_067670_hutq, Bv3_067740_yxfk, Bv3_067850_iocc, Bv3_067880_htun, Bv3_067940_utei, Bv3_068010_zent, Bv3_068020_ojjx, Bv3_068070_dzsu, Bv3_068080_hefu, Bv3_068100_ykce, Bv3_068251z855, Bv3_068290_fqpc, Bv3_068301z858, Bv3_068330_opaq, Bv3_068420_wksi, Bv3_068460_krzm, Bv3_068500_ymit, Bv3_068521z861, Bv3_068540_duun, Bv3_068600_rzac, Bv3_068620_nrdi, Bv3_068640_iiwq, Bv3_068721z862,
Bv3_068780_dhkx, Bv3_068820_ipua, Bv3_068850_inxw, Bv3_068890_oryo, Bv3_068900_gdph, Bv3_068911z865, Bv3_068950_qrqs, Bv3_068981z870, Bv3_068990_ueqj, Bv3_069000_jhzu, Bv3_069030_wrhu, Bv3_069040_ryth, Bv3_069041z872, Bv3_069090_usot, Bv3_069120_ufip, Bv3_069160_fuux, Bv3_069180_mejd, Bv3_069190_eihx, Bv3_069211z877, Bv3_069220_kryd, Bv3_069221z881, Bv3_069230_gakn, Bv3_069300_uaqe, Bv3_069320_dpqn, Bv3_069360_rfup,
Bv3_069450_upkp, Bv3_069520_qyff, Bv3_069530_jufw, Bv3_069550_sijd, Bv3_069560_eqfy, Bv3_069580_afim, Bv3_069610_eapk, Bv3_069640_mjfi, Bv3_069680_cmum, Bv3_069690_chur, Bv3_069740_pesm, Bv3_069800_swip, Bv3_069830_chfo, Bv3_069860_iaca, Bv3_069880_ohrk, Bv3_069921z899, Bv3_069921z900, Bv3_069921z902, Bv3_069980_rwgm, Bv3_069990_sghj, Bv3_070050_jaci, Bv3_070080_jtqn, Bv3_070111z914, Bv3_070130_qfdm, Bv3_070200_ypps,
Bv3_070220_psqc, Bv3_070230_reqs, Bv3_070320_topj, Bv3_070340_kzap, Bv3_070420_gyao, Bv3_070520_rrgt, Bv3_070540_jexa, Bv3_070651z932, Bv3_070800_jzaa, Bv4_070850_ydmi, Bv4_070860_jaya, Bv4_070910_qwod, Bv4_070920_sgef, Bv4_070940_eyof, Bv4_070960_ziqp, Bv4_070970_rcky, Bv4_070990_scdf, Bv4_071040_cjuq, Bv4_071120_ozrj, Bv4_071130_cfyo, Bv4_071160_zaau, Bv4_071220_cfkg, Bv4_071270_mqwu, Bv4_071280_wxaf, Bv4_071330_pffg,
Bv4_071410_jrds, Bv4_071430_ryqi, Bv4_071500_ifeu, Bv4_071600_dqtd, Bv4_071620_xfki, Bv4_071680_fstq, Bv4_071720_fwxs, Bv4_071730_jjxm, Bv4_071760_qmxs, Bv4_071800_fanm, Bv4_071810_cfia, Bv4_071820_sumy, Bv4_071920_aodh, Bv4_071940_fgxj, Bv4_072000_hjgf, Bv4_072030_jncy, Bv4_072170_mkyk, Bv4_072190_xxpg, Bv4_072230_dsdr, Bv4_072280_rasg, Bv4_072320_casz, Bv4_072330_hunn, Bv4_072350_apsk, Bv4_072390_ztzm, Bv4_072580_ryfp,
Bv4_072620_yruo, Bv4_072640_xckh, Bv4_072660_wijh, Bv4_072710_idnf, Bv4_072720_ohdu, Bv4_072730_fagd, Bv4_073000_syhu, Bv4_073060_pwjt, Bv4_073100_suti, Bv4_073130_iujz, Bv4_073180_hoyx, Bv4_073320_tcog, Bv4_073330_aipp, Bv4_073390_uzew, Bv4_073460_axik, Bv4_073540_qdge, Bv4_073570_nest, Bv4_073630_adyh, Bv4_073650_kzht, Bv4_073660_dmkz, Bv4_073690_gzoz, Bv4_073750_uydp, Bv4_073820_foar, Bv4_073850_uqnm, Bv4_073890_cqzp,
Bv4_073910_eape, Bv4_073920_ryre, Bv4_073970_cmym, Bv4_073980_anes, Bv4_074020_rrhz, Bv4_074060_zais, Bv4_074090_xyoy, Bv4_074140_fyuo, Bv4_074220_juow, Bv4_074310_kzte, Bv4_074340_qjcz, Bv4_074480_ogpt, Bv4_074550_yxcm, Bv4_074560_moky, Bv4_074590_iytr, Bv4_074630_hfpe, Bv4_074640_jzzm, Bv4_074670_pwzg, Bv4_074720_imyk, Bv4_074730_sdue, Bv4_074840_wwrw, Bv4_074920_ojdg, Bv4_074940_ezmo, Bv4_074980_suei, Bv4_075000_kaow,
Bv4_075010_aycg, Bv4_075130_zakr, Bv4_075140_xepo, Bv4_075180_sasn, Bv4_075200_dqya, Bv4_075220_usks, Bv4_075250_sajf, Bv4_075300_qshd, Bv4_075350_mmrf, Bv4_075370_rrhm, Bv4_075510_zyfs, Bv4_075670_dshs, Bv4_075700_szym, Bv4_075730_oajz, Bv4_075800_ootz, Bv4_075820_mkux, Bv4_075880_trmx, Bv4_075910_qnxk, Bv4_075970_fyhy, Bv4_075980_knjf, Bv4_075990_onuk, Bv4_076000_uxhg, Bv4_076050_fuqk, Bv4_076070_aeeq, Bv4_076180_uhwr,
Bv4_076200_zgwn, Bv4_076210_eqsc, Bv4_076240_hdpt, Bv4_076250_qyyp, Bv4_076380_zudd, Bv4_076450_fddo, Bv4_076600_dixz, Bv4_076710_wzxh, Bv4_076780_nxng, Bv4_076860_asks, Bv4_076930_erma, Bv4_076960_rneg, Bv4_077100_kaci, Bv4_077140_frye, Bv4_077240_atpn, Bv4_077280_hzzr, Bv4_077290_jnyh, Bv4_077390_yjeu, Bv4_077440_rhae, Bv4_077460_cqri, Bv4_077550_eeuc, Bv4_077670_wywr, Bv4_077760_unfo, Bv4_077770_spoh, Bv4_077830_epmy,
Bv4_077880_fzpt, Bv4_077990_jycn, Bv4_078080_qjtq, Bv4_078230_yrfa, Bv4_078270_wzco, Bv4_078330_yjww, Bv4_078350_wwpx, Bv4_078370_ecrc, Bv4_078390_zhpe, Bv4_078470_xphc, Bv4_078490_zros, Bv4_078500_iepd, Bv4_078510_yuwp, Bv4_078580_cezp, Bv4_078610_pzrg, Bv4_078630_tspz, Bv4_078680_huzk, Bv4_078810_uoeh, Bv4_078840_wyxn, Bv4_078850_jkkc, Bv4_078860_kxja, Bv4_078920_hyyu, Bv4_078930_joko, Bv4_079080_csac, Bv4_079320_gsmr,
Bv4_079360_xhxe, Bv4_079410_tjnk, Bv4_079560_oyxq, Bv4_079570_xazj, Bv4_079620_wxjf, Bv4_079700_zwru, Bv4_079800_yfga, Bv4_079810_xnzt, Bv4_079811z961, Bv4_079850_sgkm, Bv4_079870_soec, Bv4_079911z962, Bv4_079930_ydpt, Bv4_079990_duqz, Bv4_080000_ugrr, Bv4_080040_qyih, Bv4_080110_aupq, Bv4_080220_jeij, Bv4_080250_stti, Bv4_080290_faws, Bv4_080451z967, Bv4_080490_zeag, Bv4_080550_xznq, Bv4_080560_eogg, Bv4_080610_durg,
Bv4_080630_syna, Bv4_080740_zgoy, Bv4_080780_qtpu, Bv4_080800_roaz, Bv4_080810_pagz, Bv4_080820_rhjm, Bv4_080900_fedp, Bv4_080910_dhjk, Bv4_080920_xgwz, Bv4_081060_eomp, Bv4_081120_zdta, Bv4_081130_jiwt, Bv4_081170_ionk, Bv4_081250_audm, Bv4_081290_kero, Bv4_081320_zcno, Bv4_081370_guih, Bv4_081440_riqq, Bv4_081450_rxey, Bv4_081460_wknz, Bv4_081500_angk, Bv4_081511z977, Bv4_081710_ifnk, Bv4_081750_yeuy, Bv4_081760_quft,
Bv4_081770_igow, Bv4_081790_rqce, Bv4_081810_weth, Bv4_081910_ekxr, Bv4_081930_otaf, Bv4_081960_kacj, Bv4_082110_spad, Bv4_082140_sftm, Bv4_082290_reut, Bv4_082390_feie, Bv4_082420_ktgz, Bv4_082490_dtxt, Bv4_082590_titd, Bv4_082600_pzko, Bv4_082640_uagy, Bv4_082660_hjak, Bv4_082680_wswa, Bv4_082760_qpem, Bv4_082770_xszq, Bv4_082780_pdih, Bv4_082800_thds, Bv4_082940_nkeq, Bv4_083061z996, Bv4_083100_wgru, Bv4_083240_spph,
Bv4_083340_imzo, Bv4_083430_wfoh, Bv4_083490_gwie, Bv4_083540_ezgc, Bv4_083650_mzdh, Bv4_083680_ofsh, Bv4_083700_ycew, Bv4_083720_tjmj, Bv4_083740_grxi, Bv4_083760_otmk, Bv4_083830_qnrf, Bv4_083840_imog, Bv4_083870_ajdh, Bv4_083900_ukck, Bv4_083930_rufi, Bv4_083950_ezzm, Bv4_083970_daek, Bv4_083980_jjfz, Bv4_084030_exhz, Bv4_084040_zssp, Bv4_084110_dpdz, Bv4_084160_hwqt, Bv4_084260_sfdz, Bv4_084270_ytmx, Bv4_084280_wqeg,
Bv4_084310_xcxr, Bv4_084311z1021, Bv4_084311z1022, Bv4_084311z1023, Bv4_084320_rqfi, Bv4_084330_ugoh, Bv4_084340_nkgz, Bv4_084371z1025, Bv4_084430_ocxr, Bv4_084460_fasg, Bv4_084480_wmre, Bv4_084490_ehot, Bv4_084511z1031, Bv4_084520_gjce, Bv4_084541z1034, Bv4_084620_atms, Bv4_084630_mioq, Bv4_084651z1039, Bv4_084670_egup, Bv4_084680_nwhx, Bv4_084720_myet, Bv4_084740_hqpd, Bv4_084751z1040, Bv4_084830_mpeg, Bv4_084880_azij

Regulon: Bv6_134740_guat targets
